Organism: Vaccinium macrocarpon
Source: MapMan bin assignment (PLAZA 5.0)

Genes assigned to this bin (1):
- vmacro21795

MapMan bin: DNA damage response > interstrand crosslink (ICL) repair > dsDNA helicase (FANCJ)
Identifier: 14.8.2
Parent bin: DNA damage response > interstrand crosslink (ICL) repair
